One subsystem of EMBL GEMs Legionella drozanskii LLAP 1 ATCC 700990, a genome-scale metabolic model of Legionella drozanskii LLAP 1 ATCC 700990: 3 reactions and 2 genes.
The model file names no subsystems; reactions are grouped by the subsystem or pathway that their identifiers have in BiGG, VMH, KEGG or MetaCyc, so a group may be only a fragment of its pathway.

1. B-ketoacyl synthetase (octadecanoate), EC 2.3.1.41
   Acetyl-CoA + 23 H+ + 8 Malonyl-CoA + 16 Nicotinamide adenine dinucleotide phosphate - reduced => 8 CO2 + 9 Coenzyme A + 7 H2O + 16 Nicotinamide adenine dinucleotide phosphate + Octadecanoate (n-C18:0)  (cytosol)
   Genes: WP_058494995.1 and WP_058496333.1

2. B-ketoacyl synthetase (n-C18:1)
   Acetyl-CoA + 22 H+ + 8 Malonyl-CoA + 15 Nicotinamide adenine dinucleotide phosphate - reduced => 8 CO2 + 9 Coenzyme A + 7 H2O + 15 Nicotinamide adenine dinucleotide phosphate + Octadecenoate (n-C18:1)  (cytosol)
   Genes: WP_058494995.1 and WP_058496333.1

3. B-ketoacyl synthetase (n-C16:1)
   Acetyl-CoA + 19 H+ + 7 Malonyl-CoA + 13 Nicotinamide adenine dinucleotide phosphate - reduced => 7 CO2 + 8 Coenzyme A + 6 H2O + Hexadecenoate (n-C16:1) + 13 Nicotinamide adenine dinucleotide phosphate  (cytosol)
   Genes: WP_058494995.1 and WP_058496333.1

Genes: WP_058494995.1, WP_058496333.1

Subsystem: Fatty acid synthesis